Disease: mitochondrial Parkinson's disease
Species: Mus musculus
Database: Rat Genome Database disease ontology annotations
Description: A Parkinson's disease that is largely attributable to mitochondrial dysfunction.
Identifier: DOID:0070844
Synonyms: mitochondrial Parkinson disease; mitochondrial PD; mitoPD
Parent terms: is a Parkinson's disease; is a mitochondrial metabolism disease
Child terms with annotated genes: Parkinson's disease 2 (3)
Evidence codes: ISO sequence orthology

Genes annotated directly (3):
- Fmc1 (formation of mitochondrial complex V assembly factor 1): ISO from CTD PMID:29371327
- mt-Tt (tRNA threonine, mitochondrial): ISO from CTD
- mt-Tk (tRNA lysine, mitochondrial): ISO from ClinVar PMID:12784281

Further genes annotated to more specific terms (3):
Gatad2b Podxl Prkn
